Tropane, piperidine and pyridine alkaloid biosynthesis in Azospirillum sp. (strain B510)
Subsystem of Path2Models BMID000000141820, a genome-scale metabolic model of Azospirillum sp. (strain B510). It holds 5 reactions and 8 genes.
The model assigns no subsystems; reactions are grouped by the KEGG pathway of their KEGG reaction, so a group may be only a fragment of its pathway. Arrows are two-way because the pipeline did not curate directions.

1. L-Phenylalanine:2-oxoglutarate aminotransferase (MNXR32168_i), EC 2.6.1.1, 2.6.1.24, 2.6.1.42, 2.6.1.5, 2.6.1.57, 2.6.1.58, 2.6.1.60, 2.6.1.7, 2.6.1.9
   2-oxoglutarate + L-phenylalanine <=> keto-phenylpyruvate + L-glutamate  (intracellular)
   Genes: AZL_c02140 or AZL_a03920 or AZL_001910 or MetaCyc_GBYD_2408_MONOMER or MetaCyc_GBYD_4957_MONOMER or MetaCyc_GBYD_193_MONOMER

2. L-phenylalanine:pyruvate aminotransferase (MNXR8072_i), EC 2.6.1.58
   pyruvate + L-phenylalanine <=> keto-phenylpyruvate + L-alanine zwitterion  (intracellular)
   Genes: AZL_001910 or AZL_a03920 or AZL_c02140

3. L-Lysine:NAD+ 6-oxidoreductase (deaminating) (MNXR7284_i), EC 1.4.1.18
   H2O + L-lysinium(1+) + NAD(+) <=> H(+) + NADH(2-) + NH4(+) + allysine zwitterion  (intracellular)

4. (S)-2-Amino-6-oxohexanoate hydro-lyase (spontaneous) (MNXR317_i), EC 1.4.1.18
   H(+) + H2O + L-1-piperideine-6-carboxylate <=> allysine zwitterion  (intracellular)

5. putrescine:putrescine 4-aminobutyltransferase (ammonia-forming) (MNXR3050_i), EC 2.5.1.44
   NH4(+) + sym-homospermidinium(3+) <=> 2 putrescine  (intracellular)
   Genes: AZL_014430 or MetaCyc_GBYD_1468_MONOMER